MapMan bin: Protein homeostasis > proteolysis > metallopeptidase activities > FtsH endopeptidase activities
Species: Actinidia chinensis
Database: MapMan bin assignment (PLAZA 5.0)
Identifier: 19.4.5.8
Parent bin: Protein homeostasis > proteolysis > metallopeptidase activities
Child terms with annotated genes: Protein homeostasis > proteolysis > metallopeptidase activities > FtsH endopeptidase activities > FtsH mitochondrial protease complexes (8); Protein homeostasis > proteolysis > metallopeptidase activities > FtsH endopeptidase activities > FtsH plastidial protease complexes (3)

Protein homeostasis > proteolysis > metallopeptidase activities > FtsH endopeptidase activities > FtsH mitochondrial protease complexes (8):
Actinidia26477, Actinidia34203, Actinidia18422, Actinidia08631, Actinidia18180, Actinidia13153, Actinidia05937, Actinidia30320

Protein homeostasis > proteolysis > metallopeptidase activities > FtsH endopeptidase activities > FtsH plastidial protease complexes (3):
Actinidia38828, Actinidia15485, Actinidia25147
